Organism: Drechmeria coniospora. Proteins placed by automatic annotation (unreviewed entries).

Member: tetrahydrofolate synthase (EC 6.3.2.17). Genes: DCS_06125 (A0A151GAQ9), DCS_06124 (A0A151GAR1)
  (6S)-5,6,7,8-tetrahydrofolyl-(gamma-L-Glu)(n) + L-glutamate + ATP = (6S)-5,6,7,8-tetrahydrofolyl-(gamma-L-Glu)(n+1) + ADP + phosphate + H(+) [RHEA:10580]
Other members. Genes: DCS_01744 (A0A151GU33)

Pathway: tetrahydrofolylpolyglutamate biosynthesis (cofactor biosynthesis) in Drechmeria coniospora.
